Chorismate biosynthesis in Cellulomonas triticagri

Class: Metabolic intermediate biosynthesis. Proteins placed by automatic annotation (unreviewed entries).

Sub-pathway: chorismate from D-erythrose 4-phosphate and phosphoenolpyruvate
Step 1 of 7: 3-deoxy-7-phosphoheptulonate synthase (EC 2.5.1.54). Genes: EBM89_08760 (A0A3M2JC39)
  D-erythrose 4-phosphate + phosphoenolpyruvate + H2O = 7-phospho-2-dehydro-3-deoxy-D-arabino-heptonate + phosphate [RHEA:14717]
Step 2 of 7: 3-dehydroquinate synthase (EC 4.2.3.4). Genes: aroB (EBM89_05860, A0A3M2JQS5)
  7-phospho-2-dehydro-3-deoxy-D-arabino-heptonate = 3-dehydroquinate + phosphate [RHEA:21968]
Step 3 of 7: 3-dehydroquinate dehydratase (EC 4.2.1.10). Genes: aroD (EBM89_11270, A0A3M2J558)
  3-dehydroquinate = 3-dehydroshikimate + H2O [RHEA:21096]
Step 5 of 7: shikimate kinase (EC 2.7.1.71). Genes: aroK (EBM89_05865, A0A3M2JLI9)
  shikimate + ATP = 3-phosphoshikimate + ADP + H(+) [RHEA:13121]
Step 6 of 7: 3-phosphoshikimate 1-carboxyvinyltransferase (EC 2.5.1.19). Genes: aroA (EBM89_19675, A0A3M2ITX3)
  3-phosphoshikimate + phosphoenolpyruvate = 5-O-(1-carboxyvinyl)-3-phosphoshikimate + phosphate [RHEA:21256]
Step 7 of 7: chorismate synthase (EC 4.2.3.5). Genes: aroC (EBM89_05870, A0A3M2JGF2)
  5-O-(1-carboxyvinyl)-3-phosphoshikimate = chorismate + phosphate [RHEA:21020]
